Lateral root initiation

Organism: Brassica rapa
Source: Plant Reactome R-BRA-9030557; GO: lateral root development (GO:0048527)

Inferred computationally, by protein orthology, from the curated rice pathway; names of forms and residue numbers follow that pathway's proteins.

Parent pathway: Lateral root development

Steps (the source gives no order; links and order are inferred where one step's product is used by another), forming a cycle whose starting point here is arbitrary:

1. peptidyl-prolyl cis/trans isomerization of OsIAA11
Homologues of OsIAA11 → Homologues of OsIAA11
Location: nucleoplasm
Catalyst: CYP2:IAA11, peptidyl-prolyl cis-trans isomerase activity (EC 5.2.1.8)
Where:
  Homologues of OsIAA11 = any of A10p002920.1_BraROA, A05p052480.1_BraROA, A08p045780.1_BraROA, A03g505450.1_BraROA, A05p034570.1_BraROA, A01p057640.1_BraROA, A08p016900.1_BraROA, A09p082180.1_BraROA
  CYP2:IAA11 = complex of A06p057910.1_BraROA, Homologues of OsIAA11
Next: step 4, step 2, step 3

2. Interaction of CYP2 with IAA11
A06p057910.1_BraROA + Homologues of OsIAA11 → CYP2:IAA11
Location: nucleoplasm
Next: step 1

3. Interaction of CYP2 with IAA13
A06p057910.1_BraROA + Homologues of OsIAA11 → CYP2:IAA11
Location: nucleoplasm
Next: step 1

4. Interaction of cis-trans OsIAA11 conformer with the TIR1
IAA + Homologues of OsIAA11 + Homologues of TIR1 → TIR1:IAA:cis-trans OsIAA11
Location: nucleoplasm
Where:
  IAA = indole-3-acetic acid
  Homologues of TIR1 = any of A09p068170.1_BraROA, A04p000490.1_BraROA, A03p032110.1_BraROA, A07p032570.1_BraROA, A09p002510.1_BraROA
  TIR1:IAA:cis-trans OsIAA11 = complex of Homologues of TIR1, Homologues of OsIAA11, IAA
Next: step 5

5. Ubiquitination and degradation of cis-trans OsIAA11 conformer
Inputs: TIR1:IAA:cis-trans OsIAA11
Location: nucleoplasm

Genes (14): A01p057640.1_BraROA, A03g505450.1_BraROA, A03p032110.1_BraROA, A04p000490.1_BraROA, A05p034570.1_BraROA, A05p052480.1_BraROA, A06p057910.1_BraROA, A07p032570.1_BraROA, A08p016900.1_BraROA, A08p045780.1_BraROA, A09p002510.1_BraROA, A09p068170.1_BraROA, A09p082180.1_BraROA, A10p002920.1_BraROA